Hexose metabolism in Haliscomenobacter hydrossis DSM 1100

Class: Carbohydrate metabolism. Proteins placed by automatic annotation (unreviewed entries).

Member: aldose 1-epimerase (EC 5.1.3.3). Genes: Halhy_0216 (F4KUV3)
  alpha-D-glucose = beta-D-glucose [RHEA:10264]
